Cytoskeleton organisation > nuclear dynamics > nuclear shape determination > lamin-like protein (CRWN)
Spirodela polyrhiza, MapMan bin assignment (PLAZA 5.0)

Identifier: 20.4.3.1
Parent bin: Cytoskeleton organisation > nuclear dynamics > nuclear shape determination

Genes assigned to this bin (2):
- Spipo18G0020000
- Spipo3G0109200
